MapMan bin: Vesicle trafficking > endocytic trafficking > ESCRT-mediated sorting > VPS4-VTA1 ESCRT-disassembly complex > ATPase component VPS4/SKD1
Species: Avicennia marina
Database: MapMan bin assignment (PLAZA 5.0)
Identifier: 22.4.1.4.1
Parent bin: Vesicle trafficking > endocytic trafficking > ESCRT-mediated sorting > VPS4-VTA1 ESCRT-disassembly complex

Genes assigned to this bin (2):
- MSTRG.18750
- MSTRG.21048
